Organism: Oryza sativa Kitaake
Source: MapMan bin assignment (PLAZA 5.0)

Genes assigned to this bin (4):
OsKitaake09g010600 OsKitaake09g014700 OsKitaake09g194400 OsKitaake08g106200

MapMan bin: Cytoskeleton organisation > microfilament network > myosin microfilament-based motor protein activities > myosin adaptor protein (MadB)
Identifier: 20.2.4.5
Parent bin: Cytoskeleton organisation > microfilament network > myosin microfilament-based motor protein activities
